Organism: Streptococcus thermophilus CBC-S77
Source: Streptococcus_thermophilus_CBC_S77_PGDB PathoLogic 1.0 (computationally predicted pathway/genome database)

Steps:
1. a glycogen + n phosphate => an α-limit dextrin + n α-D-glucopyranose 1-phosphate (EC 2.4.1.1)
   enzyme: Maltodextrin phosphorylase, encoded by malP (NDNNOAAD_00961)
   enzyme: Glycogen phosphorylase, encoded by glgP (NDNNOAAD_00960)
2. an α-limit dextrin => a debranched α-limit dextrin (EC 3.2.1.33, 2.4.1.25)
   enzyme: 4-alpha-glucanotransferase, encoded by malQ (NDNNOAAD_00962)
3. a debranched α-limit dextrin + n H2O => n D-glucopyranose (EC 3.2.1.3)
   no enzyme is linked to this step in the database
4. D-glucopyranose + ATP => D-glucopyranose 6-phosphate + ADP + H+ (EC 2.7.1.1, 2.7.1.2)
   enzyme: Glucokinase, encoded by glcK (NDNNOAAD_01580)
5. a debranched α-limit dextrin + n phosphate => n α-D-glucopyranose 1-phosphate (EC 2.4.1.1)
   enzyme: Maltodextrin phosphorylase, encoded by malP (NDNNOAAD_00961)
   enzyme: Glycogen phosphorylase, encoded by glgP (NDNNOAAD_00960)
   follows step 2
6. α-D-glucopyranose 1-phosphate <=> D-glucopyranose 6-phosphate (EC 5.4.2.2)
   enzyme: Phosphoglucomutase, encoded by pgcA (NDNNOAAD_00104)

Genes (5): malP, glgP, malQ, glcK, pgcA

The pathway described above is: glycogen degradation II

Identifier: PWY-5941
Synonyms: glycogenolysis II
Pathway class: Glycan Degradation; Glycogen Degradation
Evidence: computational
